L-threonine degradation via oxydo-reductase pathway in Janibacter limosus

Class: Amino-acid degradation. Proteins placed by automatic annotation (unreviewed entries).

Sub-pathway: glycine from L-threonine
Step 2 of 2: glycine C-acetyltransferase (EC 2.3.1.29). Genes: kbl (EXU32_06955, A0A4P6MR73)
  glycine + acetyl-CoA = (2S)-2-amino-3-oxobutanoate + CoA [RHEA:20736]
